Polypeptide chain elongation in Cycloclasticus zancles 78-ME

Class: Protein biosynthesis. Proteins placed by automatic annotation (unreviewed entries).

Other members. Genes: efp (CYCME_0943, S5T688)
